Organism: Mus musculus

Inferred computationally, by protein orthology, from the curated human pathway; names of forms and residue numbers follow that pathway's proteins.

Steps in order:

(1) Cyclin E/A:Cdk2-mediated phosphorylation of p27/p21
Inputs: ATP + Cyclin E/A:p-T160-CDK2:CDKN1A,CDKN1B
Outputs: Cyclin E/A:p-T160-CDK2:p-S130-CDKN1A,p-T187-CDKN1B + ADP
Takes place in: nucleoplasm
Catalyst: Cyclin E/A:p-T160-CDK2:CDKN1A,CDKN1B, cyclin-dependent protein serine/threonine kinase activity (active unit: p-T160-CDK2 (Cdk2)) (EC 2.7.11.22)
Where:
  Cyclin E/A:p-T160-CDK2:CDKN1A,CDKN1B = complex of CCNA:p-T160-CDK2,CCNE:p-T160-CDK2, p21,p27
  CCNA:p-T160-CDK2,CCNE:p-T160-CDK2 = any of CCNA:p-T160-CDK2, Cyclin E:p-T160-CDK2
  CCNA:p-T160-CDK2 = complex of p-T160-CDK2 (Cdk2), CCNA
  p-T160-CDK2 (Cdk2): with O-phospho-L-threonine at 160
  CCNA = any of CCNA1, CCNA2
  Cyclin E:p-T160-CDK2 = complex of p-T160-CDK2 (Cdk2), Cyclin E
  Cyclin E = any of CCNE1, CCNE2
  p21,p27 = any of CDKN1A, CDKN1B
  Cyclin E/A:p-T160-CDK2:p-S130-CDKN1A,p-T187-CDKN1B = complex of phospho-p27/p21, CCNA:p-T160-CDK2,CCNE:p-T160-CDK2
  phospho-p27/p21 = any of phospho-Cdkn1b {O-phospho-L-threonine at 187}, phospho-Cdkn1a {O-phospho-L-serine at 130}
References, PMID: 10323868, 15130491, 10559916, 10375532
Follows, from another pathway: Inactivation of Cyclin E:Cdk2 complexes by p27/p21; Inactivation of Cyclin A:Cdk2 complexes by p27/p21
Followed by: step 3

(2) Association of Cks1 with SCF(Skp2) complex
Inputs: CKS1B + CUL1:SKP1:SKP2
Outputs: CUL1:SKP1:SKP2:CKS1B
Takes place in: nucleoplasm
Where:
  CUL1:SKP1:SKP2 = complex of Cul1, SKP2, Skp1(2-163)
  CUL1:SKP1:SKP2:CKS1B = complex of CKS1B, CUL1:SKP1:SKP2
References, PMID: 11231585, 11463388
Followed by: step 3
Leads on, in another pathway, to: Phosphorylated p130 (RBL2) binds SCF(Skp2):Cks1 complex

(3) Binding of phospho-p27/p21:Cdk2:Cyclin E/A to the SCF(Skp2):Cks1 complex
Inputs: Cyclin E/A:p-T160-CDK2:p-S130-CDKN1A,p-T187-CDKN1B + CUL1:SKP1:SKP2:CKS1B
Outputs: Cyclin E/A:CDK2:p-S130-CDKN1A,p-T187-CDKN1B:CUL1:SKP1:SKP2:CKS1B
Takes place in: nucleoplasm
Where:
  Cyclin E/A:CDK2:p-S130-CDKN1A,p-T187-CDKN1B:CUL1:SKP1:SKP2:CKS1B = complex of Cyclin E/A:p-T160-CDK2:p-S130-CDKN1A,p-T187-CDKN1B, CUL1:SKP1:SKP2:CKS1B
References, PMID: 11231585, 15199159, 10375532, 16209941
Followed by: step 4

(4) Ubiquitination of phospho-p27/p21
Inputs: 3 Ubiquitin + Cyclin E/A:CDK2:p-S130-CDKN1A,p-T187-CDKN1B:CUL1:SKP1:SKP2:CKS1B
Outputs: Cyclin E/A:CDK2:p-S130-CDKN1A,p-T187-CDKN1B:CUL1:SKP1:SKP2:CKS1B:3xubiquitin
Takes place in: nucleoplasm
Catalyst: Cyclin E/A:CDK2:p-S130-CDKN1A,p-T187-CDKN1B:CUL1:SKP1:SKP2:CKS1B, ubiquitin-protein transferase activity (active unit: CUL1:SKP1:SKP2:CKS1B) (EC 6.3.2.19)
Where:
  Ubiquitin = any of Ubiquitin (Uba52), Ubiquitin (Ubb 1), Ubiquitin (Pps27a) (Rps27a), Rps27a(77-152), Ubiquitin (Ubc 1), Ubiquitin (Ubc 2), Ubiquitin (Ubc 3), Ubiquitin related 1 (Ubc r1), Ubiquitin (Ubc 4), Ubiquitin (Ubc 5), Ubiquitin (Ubc 6), Ubiquitin (Ubc 7), Ubiquitin (Ubc 8)
  Cyclin E/A:CDK2:p-S130-CDKN1A,p-T187-CDKN1B:CUL1:SKP1:SKP2:CKS1B:3xubiquitin = complex of 3 Ubiquitin, Cyclin E/A:CDK2:p-S130-CDKN1A,p-T187-CDKN1B:CUL1:SKP1:SKP2:CKS1B
References, PMID: 11231585
Followed by: step 5

(5) Degradation of ubiquitinated p27/p21 by the 26S proteasome
Inputs: Cyclin E/A:CDK2:p-S130-CDKN1A,p-T187-CDKN1B:CUL1:SKP1:SKP2:CKS1B:3xubiquitin
Outputs: CUL1:SKP1:SKP2:CKS1B + 3 Ubiquitin + CCNA:p-T160-CDK2,CCNE:p-T160-CDK2
Takes place in: nucleoplasm
Catalyst: 26S proteasome, endopeptidase activity
Where:
  26S proteasome = complex of 20S core particle, 19S regulatory particle
  20S core particle = complex of 2 20S CP outer ring, 2 20S CP inner ring
  20S CP outer ring = complex of Psma3, Psma1, Psma4, Psma2, PSMA7, Psma6, Psma5
  20S CP inner ring = complex of PSMB6, PSMB1, Psmb2, Psmb3, PSMB5, Psmb7, Psmb4
  19S regulatory particle = complex of 19S RP base, 19S RP lid
  19S RP base = complex of ADRM1, PSMD1, PSMC2:PSMC1:PSMD2, PSMC4:PSMC5, PSMC3:PSMC6
  PSMC2:PSMC1:PSMD2 = complex of PSMD2, PSMC2:PSMC1
  PSMC2:PSMC1 = complex of PSMC2, PSMC1
  PSMC4:PSMC5 = complex of PSMC5, PSMC4
  PSMC3:PSMC6 = complex of PSMC6, PSMC3
  19S RP lid = complex of PSMD8, 19S RP lid particle 2
  19S RP lid particle 2 = complex of 19S RP Lid Module 1, 19S RP lid particle 3
  19S RP Lid Module 1 = complex of PSMD11, PSMD7:PSMD12:PSMD13:PSMD14
  PSMD7:PSMD12:PSMD13:PSMD14 = complex of PSMD7, PSMD13, PSMD12, PSMD14
  19S RP lid particle 3 = complex of Ghost homologue of SEM1, PSMD6, PSMD3
References, PMID: 10559916, 10375532
Leads on, in another pathway, to: CAK-mediated phosphorylation of Cyclin E:Cdk2; CAK-mediated phosphorylation of Cyclin A:Cdk2

(6) Activated PTK6 binds CDKN1B
Inputs: p-Y342-Ptk6 + CDKN1B:(CDK4:CCND1,(CDK2:CCNE1))
Outputs: p-Y342-PTK6:CDKN1B:(CDK4:CCND1,(CDK2:CCNE1))
Takes place in: cytosol
Where:
  p-Y342-Ptk6: with O4'-phospho-L-tyrosine at 342
  CDKN1B:(CDK4:CCND1,(CDK2:CCNE1)) = complex of CDKN1B, CCND1:CDK4,(CCNE1:CDK2)
  CCND1:CDK4,(CCNE1:CDK2) = any of CDK4:CCND1, Cyclin E1:CDK2
  CDK4:CCND1 = complex of Ccnd1, CDK4
  Cyclin E1:CDK2 = complex of CDK2, CCNE1
  p-Y342-PTK6:CDKN1B:(CDK4:CCND1,(CDK2:CCNE1)) = complex of p-Y342-Ptk6, CDKN1B:(CDK4:CCND1,(CDK2:CCNE1))
References, PMID: 18719096, 25733683
Follows, from another pathway: ERBB2 promotes PTK6 autophosphorylation
Followed by: step 7

(7) PTK6 phosphorylates CDKN1B
Inputs: ATP + p-Y342-PTK6:CDKN1B:(CDK4:CCND1,(CDK2:CCNE1))
Outputs: ADP + p-Y342-Ptk6 + p-Y88-CDKN1B:(CDK4:CCND1,(CDK2:CCNE1))
Takes place in: cytosol
Catalyst: p-Y342-PTK6:CDKN1B:(CDK4:CCND1,(CDK2:CCNE1)), protein tyrosine kinase activity (active unit: p-Y342-Ptk6) (EC 2.7.10.2)
Where:
  p-Y88-CDKN1B:(CDK4:CCND1,(CDK2:CCNE1)) = complex of CCND1:CDK4,(CCNE1:CDK2), phospho-Cdkn1b {O4'-phospho-L-tyrosine at 88}
References, PMID: 17254966, 18719096, 25733683
Leads on, in another pathway, to: Translocation of CDK4/6:CCND complexes from the cytoplasm to the nucleus

Members (49): Adrm1, Ccna1, Ccna2, Ccnd1, Ccne1, Ccne2, Cdk2, Cdk4, Cdkn1a, Cdkn1b, Cks1b, Cul1, Psma1, Psma2, Psma3, Psma4, Psma5, Psma6, Psma7, Psmb1, Psmb2, Psmb3, Psmb4, Psmb5, Psmb6, Psmb7, Psmc1, Psmc2, Psmc3, Psmc4, Psmc5, Psmc6, Psmd1, Psmd11, Psmd12, Psmd13, Psmd14, Psmd2, Psmd3, Psmd6, Psmd7, Psmd8, Ptk6, Rps27a, Skp1, Skp2, Uba52, Ubb, Ubc

Pathway: SCF(Skp2)-mediated degradation of p27/p21
Reactome R-MMU-187577

Part of: Cyclin E associated events during G1/S transition; Cyclin A:Cdk2-associated events at S phase entry

References, PMID: 15029244, 7624798, 10548110, 12730199, 10323868, 14532004, 15130491, 16262255, 11988738, 15014502, 16600864, 11231585, 15558010, 10559916, 10375532, 10559918, 11463388, 15014503